MapMan bin: Multi-process regulation > TOR (Target Of Rapamycin) signalling > TORC complex > regulatory component LST8
Species: Erigeron canadensis
Database: MapMan bin assignment (PLAZA 5.0)
Identifier: 27.10.1.3
Parent bin: Multi-process regulation > TOR (Target Of Rapamycin) signalling > TORC complex

Genes assigned to this bin (1):
- ECA247G3948
